UDP-alpha-D-glucuronate biosynthesis in Sphingomonas sanxanigenens DSM 19645 = NX02

Class: Nucleotide-sugar biosynthesis. Proteins placed by automatic annotation (unreviewed entries).

Sub-pathway: UDP-alpha-D-glucuronate from UDP-alpha-D-glucose
Step 1 of 1: UDP-glucose 6-dehydrogenase (EC 1.1.1.22). Genes: NX02_04625 (W0A856), NX02_04640 (W0AAH8)
  UDP-alpha-D-glucose + 2 NAD(+) + H2O = UDP-alpha-D-glucuronate + 2 NADH + 3 H(+) [RHEA:23596]
